Path2Models BMID000000140528: Indole alkaloid biosynthesis
Organism: Drosophila erecta
1 reaction and 1 gene.
The model assigns no subsystems; reactions are grouped by the KEGG pathway of their KEGG reaction, so a group may be only a fragment of its pathway. Arrows are two-way because the pipeline did not curate directions.

1. L-Tryptophan decarboxy-lyase, EC 4.1.1.28
   H(+) + L-tryptophan zwitterion <-> CO(2) + tryptaminium  (intracellular)
   Genes: LOC6549499 [Dere_GG21650]